Clusters of the STRING functional association network
Organism: Streptomyces niveus

Mostly uncharacterized, incl. GTP-binding protein Era, and Alanine racemase activity: AQU65392.1, AQU66143.1, AQU66144.1, AQU66145.1, AQU66372.1, AQU66746.1, AQU66875.1, AQU67665.1, AQU67666.1, AQU68055.1, AQU71047.1, AQU68364.1, AQU68422.1, AQU68423.1, AQU71159.1, AQU68671.1, AQU69082.1, AQU69630.1, AQU69631.1
Mostly uncharacterized, incl. Alanine racemase activity, and Peptidoglycan binding-like: AQU65392.1, AQU66372.1, AQU66875.1, AQU67665.1, AQU67666.1, AQU68055.1, AQU71047.1, AQU68364.1, AQU68422.1, AQU68423.1, AQU69082.1, AQU69630.1, AQU69631.1
Mixed, incl. Alanine racemase activity, and Peptidoglycan binding-like: AQU65392.1, AQU66372.1, AQU66875.1, AQU67665.1, AQU67666.1, AQU68364.1, AQU69082.1
Mixed, incl. Prohibitin homologues, and ATPase, AAA-type, conserved site: BBN63_11370, AQU66756.1, ahpD, ftsH, AQU67630.1, AQU69378.1
Mixed, incl. PD-(D/E)XK nuclease superfamily, and Lysylphosphatidylglycerol synthase TM region: AQU66666.1, AQU66668.1, AQU70815.1, AQU66669.1, AQU66670.1
Mixed, incl. FomD-like superfamily, and NUDIX hydrolase: AQU65737.1, AQU65739.1, AQU69441.1, AQU69442.1, AQU69443.1, AQU69585.1, AQU69586.1
Mixed, incl. Domain of unknown function DUF3152, and Tetracyclin repressor-like MT0489/Rv0472c, C-terminal domain: AQU66672.1, AQU66673.1, BBN63_10880, BBN63_10890, AQU66676.1, AQU66677.1, AQU66678.1
Mixed, incl. Mycobacterial 4 TMS phage holin, superfamily IV, and EutQ-like cupin domain: AQU67681.1, AQU67682.1, AQU67684.1, AQU67685.1, AQU67686.1, AQU70977.1
Mixed, incl. Protein of unknown function DUF2252, and Thioredoxin: AQU65260.1, AQU66008.1, AQU66107.1, AQU67615.1, AQU67616.1, AQU67617.1, AQU67618.1, azoR, AQU69162.1, AQU69163.1, AQU69164.1
Mixed, incl. Flavodoxin-like fold, and DnaJ domain: AQU67615.1, AQU67616.1, AQU67617.1, AQU67618.1, azoR
Mixed, incl. Cation efflux protein, cytoplasmic domain superfamily, and SIS domain superfamily: AQU67198.1, AQU68425.1, AQU68428.1, AQU68429.1, AQU68431.1, AQU68433.1
Mixed, incl. Alpha/beta hydrolase, and MftR, C-terminal: BBN63_05220, AQU65732.1, AQU65733.1, AQU65734.1, AQU65735.1, AQU65736.1, AQU68873.1, AQU68874.1, AQU68877.1, AQU68878.1, AQU68879.1, AQU71199.1, AQU71200.1, AQU68880.1
Mixed, incl. MftR, C-terminal, and Domain of unknown function DUF4429: AQU68877.1, AQU68878.1, AQU68879.1, AQU71199.1, AQU71200.1
Mixed, incl. TatD related DNase, and Glycosyl transferase family 39/83: AQU68281.1, rsmI, AQU68283.1, AQU68284.1, rsmA, AQU68300.1
Mixed, incl. Diacylglycerol kinase, catalytic domain, and Conserved hypothetical protein CHP03086: BBN63_05220, AQU65732.1, AQU65733.1, AQU65734.1, AQU65735.1, AQU65736.1
Mixed, incl. Aminoglycoside/hydroxyurea antibiotic resistance kinase, and Ferritin-like: AQU70710.1, AQU65973.1, AQU66261.1, AQU66262.1, AQU66263.1
Mixed, incl. RNA ligase activity, and Putative restriction endonuclease: AQU68047.1, AQU68048.1, AQU68049.1, AQU68050.1, AQU68051.1
Mostly uncharacterized, incl. Lipopolysaccharide metabolic process, and Helix_turn_helix, Lux Regulon: AQU70550.1, AQU65515.1, AQU65675.1, AQU70833.1, BBN63_11665, AQU66806.1, AQU66916.1, AQU66917.1, AQU70923.1, AQU67385.1, AQU67451.1, AQU67495.1, AQU67548.1, AQU67738.1, AQU68043.1, AQU68118.1, AQU68119.1, AQU68186.1, AQU68220.1, AQU68221.1, AQU68222.1, AQU71085.1, AQU68223.1, AQU68224.1, AQU68225.1, AQU68226.1, AQU71086.1, AQU68227.1, AQU68228.1, AQU68229.1, AQU68289.1, AQU71095.1, AQU68301.1, AQU68479.1, AQU68480.1, AQU68601.1, AQU68661.1, AQU68857.1, AQU69029.1, AQU69599.1, BBN63_29700, AQU69749.1, AQU69750.1, AQU69751.1, lnt, AQU71343.1, AQU69841.1, AQU69842.1, AQU69843.1, AQU70275.1, AQU71454.1, AQU71459.1, AQU70475.1, AQU70489.1, AQU70490.1, AQU70491.1, AQU70492.1, AQU70497.1
Mostly uncharacterized, incl. Lipopolysaccharide metabolic process, and PQQ-like domain: AQU70550.1, AQU65515.1, AQU70833.1, BBN63_11665, AQU66806.1, AQU66916.1, AQU66917.1, AQU67451.1, AQU67548.1, AQU67738.1, AQU68043.1, AQU68186.1, AQU68220.1, AQU68221.1, AQU68222.1, AQU71085.1, AQU68223.1, AQU68224.1, AQU68225.1, AQU68226.1, AQU71086.1, AQU68227.1, AQU68228.1, AQU68229.1, AQU68289.1, AQU71095.1, AQU68301.1, AQU68479.1, AQU68480.1, AQU68601.1, AQU68857.1, AQU69029.1, AQU69599.1, BBN63_29700, AQU69749.1, AQU69750.1, AQU69751.1, AQU69841.1, AQU69842.1, AQU69843.1, AQU70275.1, AQU71454.1, AQU71459.1, AQU70475.1, AQU70489.1, AQU70490.1, AQU70491.1, AQU70492.1, AQU70497.1
Mostly uncharacterized, incl. Lipopolysaccharide metabolic process, and PQQ-like domain: AQU65515.1, AQU70833.1, BBN63_11665, AQU66806.1, AQU66916.1, AQU66917.1, AQU67451.1, AQU67548.1, AQU67738.1, AQU68043.1, AQU68186.1, AQU68220.1, AQU68221.1, AQU68222.1, AQU71085.1, AQU68223.1, AQU68224.1, AQU68225.1, AQU68226.1, AQU71086.1, AQU68227.1, AQU68228.1, AQU68229.1, AQU68289.1, AQU71095.1, AQU68301.1, AQU68479.1, AQU68480.1, AQU68601.1, AQU68857.1, AQU69029.1, AQU69599.1, AQU69841.1, AQU69842.1, AQU69843.1, AQU70275.1, AQU71454.1, AQU71459.1, AQU70475.1, AQU70489.1, AQU70490.1, AQU70491.1, AQU70492.1, AQU70497.1
Mostly uncharacterized, incl. PQQ-like domain, and Septum formation: AQU65515.1, AQU70833.1, BBN63_11665, AQU66806.1, AQU66916.1, AQU66917.1, AQU67451.1, AQU67548.1, AQU67738.1, AQU68043.1, AQU68186.1, AQU68289.1, AQU71095.1, AQU68301.1, AQU68479.1, AQU68480.1, AQU68601.1, AQU68857.1, AQU69029.1, AQU69599.1, AQU70275.1, AQU71454.1, AQU71459.1, AQU70475.1, AQU70489.1, AQU70490.1, AQU70491.1, AQU70492.1, AQU70497.1
Mostly uncharacterized, incl. PQQ-like domain, and Septum formation: AQU70833.1, AQU66916.1, AQU66917.1, AQU67548.1, AQU67738.1, AQU68186.1, AQU68289.1, AQU71095.1, AQU68301.1, AQU69029.1, AQU71459.1, AQU70475.1, AQU70490.1, AQU70491.1, AQU70492.1, AQU70497.1
Mixed, incl. PQQ-like domain, and Septum formation: AQU70833.1, AQU66916.1, AQU66917.1, AQU67738.1, AQU68186.1, AQU68289.1, AQU71095.1, AQU68301.1, AQU69029.1, AQU70475.1, AQU70497.1
Mixed, incl. PQQ-like domain, and Peptidase M6-like, domain: AQU70833.1, AQU68186.1, AQU68289.1, AQU71095.1, AQU68301.1, AQU70497.1
Mostly uncharacterized, incl. Glycosyl transferase family 39/83, and Glycosyltransferase like family 2: BBN63_11665, AQU66806.1, AQU67451.1, AQU68043.1, AQU68479.1, AQU68480.1, AQU68601.1, AQU68857.1, AQU69599.1, AQU70275.1, AQU71454.1, AQU70489.1
Mixed, incl. Glycosyl transferase family 39/83, and Glycosyl transferase family 2: BBN63_11665, AQU66806.1, AQU67451.1, AQU68601.1, AQU68857.1, AQU70489.1
Mixed, incl. D-inositol-3-phosphate glycosyltransferase activity, and Lipopolysaccharide metabolic process: AQU68220.1, AQU68221.1, AQU68222.1, AQU71085.1, AQU68223.1, AQU68224.1, AQU68225.1, AQU68226.1, AQU71086.1, AQU68227.1, AQU68228.1, AQU68229.1
Mixed, incl. O-Antigen ligase, and Bacterial sugar transferase: AQU68222.1, AQU71085.1, AQU68223.1, AQU68225.1, AQU68226.1
Mixed, incl. Sister chromatid cohesion, and Sugar transporter, conserved site: AQU70550.1, BBN63_29700, AQU69749.1, AQU69750.1, AQU69751.1
AAA ATPase domain, and Helix_turn_helix, Lux Regulon: AQU65675.1, AQU70923.1, AQU67385.1, AQU67495.1, AQU68661.1
Mixed, incl. MFS/sugar transport protein, and Sister chromatid cohesion: AQU68906.1, AQU71205.1, AQU68907.1, AQU68908.1, AQU69557.1
Mixed, incl. Capsule synthesis protein, CapA, and Capsule organization: AQU68114.1, AQU68115.1, BBN63_19735, AQU71063.1, AQU68117.1
Mixed, incl. Telomere recombination, and Methyltransferase HemK-like: AQU66541.1, AQU66543.1, prmC, prfA, AQU66546.1
Mixed, incl. Sel1-like repeats., and Protein of unknown function (DUF664): AQU66420.1, AQU70148.1, AQU71397.1, AQU70467.1, AQU70468.1, AQU70469.1
Mostly uncharacterized, incl. Tetratricopeptide repeat, and PucR C-terminal helix-turn-helix domain: AQU65014.1, AQU65277.1, AQU65582.1, AQU70660.1, AQU70675.1, AQU65717.1, AQU65759.1, AQU65763.1, AQU65769.1, AQU66583.1, AQU66584.1, AQU66585.1, AQU67395.1, AQU69181.1, AQU69182.1, AQU71253.1, AQU69183.1, AQU69184.1, AQU69185.1, AQU69430.1, AQU69952.1, AQU69953.1, AQU69954.1, AQU71362.1, AQU71413.1
Mostly uncharacterized, incl. PucR C-terminal helix-turn-helix domain, and Orc1-like, AAA ATPase domain: AQU65014.1, AQU65277.1, AQU65582.1, AQU70660.1, AQU70675.1, AQU65717.1, AQU65759.1, AQU65763.1, AQU67395.1, AQU69181.1, AQU69182.1, AQU71253.1, AQU69183.1, AQU69184.1, AQU69185.1, AQU69430.1
Mixed, incl. PucR C-terminal helix-turn-helix domain, and Orc1-like, AAA ATPase domain: AQU65014.1, AQU70675.1, AQU65717.1, AQU65759.1, AQU65763.1, AQU67395.1, AQU69181.1, AQU69182.1, AQU71253.1, AQU69430.1
PucR C-terminal helix-turn-helix domain, and Orc1-like, AAA ATPase domain: AQU65759.1, AQU65763.1, AQU69181.1, AQU69182.1, AQU71253.1
Mixed, incl. Tetratricopeptide repeat, and NUDIX hydrolase: AQU65769.1, AQU66583.1, AQU66584.1, AQU66585.1, AQU71413.1
Mostly uncharacterized, incl. Formate metabolic process, and DNA ligase (ATP) activity: AQU65017.1, AQU65231.1, AQU65528.1, AQU65583.1, AQU65584.1, AQU65585.1, AQU65586.1, AQU65587.1, AQU65588.1, AQU65589.1, AQU65590.1, AQU70740.1, BBN63_08890, AQU66681.1, AQU66687.1, hutH, AQU67157.1, AQU70893.1, AQU67158.1, AQU70903.1, AQU67504.1, AQU67797.1, AQU67963.1, AQU68025.1, AQU68368.1, AQU68369.1, AQU68370.1, AQU68371.1, AQU68372.1, AQU68373.1, AQU68374.1, AQU68375.1, hutU, AQU71105.1, AQU68379.1, hutI, BBN63_22680, AQU68597.1, BBN63_22695, AQU68599.1, AQU68600.1, AQU68613.1, AQU68614.1, AQU68624.1, BBN63_25090, AQU68972.1, AQU68973.1, AQU69009.1, AQU70477.1
